# Purine metabolism - Pseudomonas cimarronensis MAC6
KEGG pathway pcim00230
Organism: Pseudomonas cimarronensis MAC6 (Prokaryotes > Bacteria > other Gammaproteobacteria > Pseudomonadales)
Projected from a reference pathway through KEGG orthologs, so not all of it need apply to this organism.
Only part of this genome's gene assignments is listed here.
Class: Metabolism > Nucleotide metabolism

## De novo purine biosynthesis, PRPP + glutamine => IMP (module M00048, complete in this genome)
(1) 5-Phospho-alpha-D-ribose 1-diphosphate + L-Glutamine => 5-Phosphoribosylamine. 5-Phosphoribosylamine + Diphosphate + L-Glutamate <=> L-Glutamine + 5-Phospho-alpha-D-ribose 1-diphosphate + H2O (R01072, EC 2.4.2.14). Catalysed by amidophosphoribosyltransferase: purF (ACOCLD_15460).
(2) 5-Phosphoribosylamine => 5'-Phosphoribosylglycinamide. Reaction R04144.
(3) 5'-Phosphoribosylglycinamide => 5'-Phosphoribosyl-N-formylglycinamide. Reaction R04325 or R06974.
(4) 5'-Phosphoribosyl-N-formylglycinamide => 2-(Formamido)-N1-(5'-phosphoribosyl)acetamidine. ATP + 5'-Phosphoribosyl-N-formylglycinamide + L-Glutamine + H2O <=> ADP + Orthophosphate + 2-(Formamido)-N1-(5'-phosphoribosyl)acetamidine + L-Glutamate (R04463, EC 6.3.5.3). Catalysed by phosphoribosylformylglycinamidine synthase: purL (ACOCLD_07865).
(5) 2-(Formamido)-N1-(5'-phosphoribosyl)acetamidine => Aminoimidazole ribotide. ATP + 2-(Formamido)-N1-(5'-phosphoribosyl)acetamidine <=> ADP + Orthophosphate + Aminoimidazole ribotide (R04208, EC 6.3.3.1). Catalysed by phosphoribosylformylglycinamidine cyclo-ligase: purM (ACOCLD_14790).
(6) Aminoimidazole ribotide => 5-Carboxyamino-1-(5-phospho-D-ribosyl)imidazole. Reaction R07404.
(7) 5-Carboxyamino-1-(5-phospho-D-ribosyl)imidazole <=> 1-(5-Phospho-D-ribosyl)-5-amino-4-imidazolecarboxylate. Reaction R07405.
(8) 1-(5-Phospho-D-ribosyl)-5-amino-4-imidazolecarboxylate <=> 1-(5'-Phosphoribosyl)-5-amino-4-(N-succinocarboxamide)-imidazole. Reaction R04591.
(9) 1-(5'-Phosphoribosyl)-5-amino-4-(N-succinocarboxamide)-imidazole <=> 1-(5'-Phosphoribosyl)-5-amino-4-imidazolecarboxamide. 1-(5'-Phosphoribosyl)-5-amino-4-(N-succinocarboxamide)-imidazole <=> Fumarate + 1-(5'-Phosphoribosyl)-5-amino-4-imidazolecarboxamide (R04559, EC 4.3.2.2). Catalysed by adenylosuccinate lyase: purB (ACOCLD_13045).
(10) 1-(5'-Phosphoribosyl)-5-amino-4-imidazolecarboxamide => 1-(5'-Phosphoribosyl)-5-formamido-4-imidazolecarboxamide. 10-Formyltetrahydrofolate + 1-(5'-Phosphoribosyl)-5-amino-4-imidazolecarboxamide <=> Tetrahydrofolate + 1-(5'-Phosphoribosyl)-5-formamido-4-imidazolecarboxamide (R04560, EC 2.1.2.3). Catalysed by phosphoribosylaminoimidazolecarboxamide formyltransferase / IMP cyclohydrolase: purH (ACOCLD_05770).
(11) 1-(5'-Phosphoribosyl)-5-formamido-4-imidazolecarboxamide <=> IMP. IMP + H2O <=> 1-(5'-Phosphoribosyl)-5-formamido-4-imidazolecarboxamide (R01127, EC 3.5.4.10). Catalysed by phosphoribosylaminoimidazolecarboxamide formyltransferase / IMP cyclohydrolase: purH.

## Further reactions
* IMP => Inosine. IMP + H2O <=> Inosine + Orthophosphate (R01126, EC 3.1.3.5, 3.1.3.-). Catalysed by 5'/3'-nucleotidase: surE (ACOCLD_08740); GMP/IMP 5'-nucleotidase: yrfG (ACOCLD_04255).
* AMP => Adenosine. AMP + H2O <=> Adenosine + Orthophosphate (R00183, EC 3.1.3.5). Catalysed by 5'/3'-nucleotidase: surE.
* 5-Hydroxy-2-oxo-4-ureido-2,5-dihydro-1H-imidazole-5-carboxylate => (S)-Allantoin. 5-Hydroxy-2-oxo-4-ureido-2,5-dihydro-1H-imidazole-5-carboxylate <=> (S)-Allantoin + CO2 (R06604, EC 4.1.1.97). Catalysed by 2-oxo-4-hydroxy-4-carboxy-5-ureidoimidazoline decarboxylase: uraD (ACOCLD_13275).
* (S)-Allantoin <=> Allantoate. (S)-Allantoin + H2O <=> Allantoate (R02425, EC 3.5.2.5). Catalysed by allantoinase: puuE (ACOCLD_13270).
* Allantoate <=> Urea. Allantoate + H2O <=> (S)-Ureidoglycolate + Urea (R02422, EC 3.5.3.4). Catalysed by allantoicase: alc (ACOCLD_13280).
* N6-(1,2-Dicarboxyethyl)-AMP => AMP. N6-(1,2-Dicarboxyethyl)-AMP <=> Fumarate + AMP (R01083, EC 4.3.2.2). Catalysed by adenylosuccinate lyase: purB.
* Xanthosine 5'-phosphate => GMP. ATP + Xanthosine 5'-phosphate + Ammonia <=> AMP + Diphosphate + GMP (R01230, EC 6.3.5.2). Catalysed by GMP synthase (glutamine-hydrolysing): guaA (ACOCLD_07840).
* Xanthosine 5'-phosphate => GMP. ATP + Xanthosine 5'-phosphate + L-Glutamine + H2O <=> AMP + Diphosphate + GMP + L-Glutamate (R01231, EC 6.3.5.2). Catalysed by GMP synthase (glutamine-hydrolysing): guaA.
* GMP => Guanosine. GMP + H2O <=> Guanosine + Orthophosphate (R01227, EC 3.1.3.5, 3.1.3.-). Catalysed by 5'/3'-nucleotidase: surE; GMP/IMP 5'-nucleotidase: yrfG.
* dAMP <=> Deoxyadenosine. dAMP + H2O <=> Deoxyadenosine + Orthophosphate (R02088, EC 3.1.3.5). Catalysed by 5'/3'-nucleotidase: surE.
* Xanthosine 5'-phosphate => Xanthosine. Xanthosine 5'-phosphate + H2O <=> Xanthosine + Orthophosphate (R02719, EC 3.1.3.5). Catalysed by 5'/3'-nucleotidase: surE.
* Urea => HCO3- + Ammonia. Urea + 2 H2O <=> HCO3- + 2 Ammonia (R13420, EC 3.5.1.5). Catalysed by urease subunit alpha: ureC (ACOCLD_05685); urease subunit beta: ACOCLD_05690; urease subunit gamma: ureA (ACOCLD_05700).
* ATP => AMP. ATP + H2O <=> AMP + Diphosphate (R00087, EC 3.6.1.9). Catalysed by nucleoside triphosphate diphosphatase: mazG (ACOCLD_14810).
* dGMP <=> Deoxyguanosine. dGMP + H2O <=> Deoxyguanosine + Orthophosphate (R01968, EC 3.1.3.5). Catalysed by 5'/3'-nucleotidase: surE.
* N6-Succino-2-amino-2'-deoxyadenylate => dZMP. N6-Succino-2-amino-2'-deoxyadenylate <=> dZMP + Fumarate (R12851, EC 4.3.2.2). Catalysed by adenylosuccinate lyase: purB.
* GTP => GMP. GTP + H2O <=> GMP + Diphosphate (R00426, EC 3.6.1.9). Catalysed by nucleoside triphosphate diphosphatase: mazG.
* GTP => Guanosine 3'-diphosphate 5'-triphosphate. ATP + GTP <=> AMP + Guanosine 3'-diphosphate 5'-triphosphate (R00429, EC 2.7.6.5). Catalysed by GTP pyrophosphokinase: relA (ACOCLD_14815); GTP diphosphokinase / guanosine-3',5'-bis(diphosphate) 3'-diphosphatase: spoT (ACOCLD_03790).
* Guanosine 3',5'-bis(diphosphate) <=> GDP. Guanosine 3',5'-bis(diphosphate) + H2O <=> GDP + Diphosphate (R00336, EC 3.1.7.2). Catalysed by GTP diphosphokinase / guanosine-3',5'-bis(diphosphate) 3'-diphosphatase: spoT.
* ITP => IMP. ITP + H2O <=> IMP + Diphosphate (R00720, EC 3.6.1.66, 3.6.1.8). Catalysed by nucleoside triphosphate diphosphatase: mazG.
* ADP-ribose => D-Ribose 5-phosphate. ADP-ribose + H2O <=> AMP + D-Ribose 5-phosphate (R01054, EC 3.6.1.-). Catalysed by ADP compounds hydrolase: nudE (ACOCLD_04260).
* 3'-AMP => Adenosine. 3'-AMP + H2O <=> Adenosine + Orthophosphate (R01562, EC 3.1.3.6). Catalysed by 5'/3'-nucleotidase: surE.
* Guanosine 3'-phosphate => Guanosine. Guanosine 3'-phosphate + H2O <=> Guanosine + Orthophosphate (R02148, EC 3.1.3.6). Catalysed by 5'/3'-nucleotidase: surE.
* Sulfate => Adenylyl sulfate. ATP + Sulfate <=> Diphosphate + Adenylyl sulfate (R00529, EC 2.7.7.4). Catalysed by sulfate adenylyltransferase subunit 2: cysD (ACOCLD_18640).

## Modules complete in this genome
* De novo purine biosynthesis, PRPP + glutamine => IMP (M00048)
* Adenine ribonucleotide biosynthesis, IMP => ADP,ATP (M00049)
